# Protein homeostasis > protein quality control > cytosolic  Hsp70 chaperone system > nucleotide exchange factor (FES1)

Organism: Hordeum vulgare
Source: MapMan bin assignment (PLAZA 5.0)

Genes assigned to this bin (2):
- Horvu_MOREX_4H01G330900
- Horvu_MOREX_5H01G678100

Identifier: 19.1.5.3
Parent bin: Protein homeostasis > protein quality control > cytosolic  Hsp70 chaperone system
